Cell wall biosynthesis in Leptotrichia wadei F0279
Subsystem of AGORA2 Leptotrichia wadei F0279, a genome-scale metabolic model of Leptotrichia wadei F0279, version 2.01. It holds 22 reactions and 16 genes.
Reactions are grouped by the subsystem they have in other AGORA2 strains.

1. glucosamine-1-phosphate N-acetyltransferase (G1PACT), EC 2.3.1.157
   Acetyl-CoA + D-Glucosamine 1-phosphate → N-Acetyl-D-glucosamine 1-phosphate + Coenzyme A + proton  (cytoplasm)
   Genes: HMPREF9015_RS10410 and HMPREF9015_RS10410

2. Hexadecanoyl(palmitoyl)-glycerol-3-phosphate O-acyltransferase (HDG3PACT)
   Glycerol 3-phosphate + fa6coa,Iso-C16:0 CoA Isohexadecanoyl-CoA ⇌ 1-hexadecanoyl-sn-glycerol 3-phosphate + Coenzyme A  (cytoplasm)
   Genes: HMPREF9015_RS00605 and unknown gene

3. phosphoglucosamine mutase (PGAMT), EC 5.4.2.10
   D-Glucosamine 1-phosphate ⇌ D-Glucosamine 6-phosphate  (cytoplasm)
   Genes: HMPREF9015_RS02525 or HMPREF9015_RS02590

4. Stearoyl-glycerol-3-phosphate O-acyltransferase (SGAT)
   Glycerol 3-phosphate + Stearoyl-CoA (n-C18:0CoA) → 1-octadecanoyl-sn-glycerol 3-phosphate + Coenzyme A  (cytoplasm)
   Genes: HMPREF9015_RS00605 and unknown gene

5. Tetradecanoyl-CoA(myristoyl)-glycerol-3-phosphate O-acyltransferase (TDG3PACT)
   Glycerol 3-phosphate + Tetradecanoyl-CoA (n-C14:0CoA) ⇌ 1-tetradecanoyl-sn-glycerol 3-phosphate + Coenzyme A  (cytoplasm)
   Genes: HMPREF9015_RS00605 and unknown gene

6. DTDP-4-Dehydrorhamnose 3, 5-Epimerase (TDPDRE), EC 5.1.3.13
   dTDP-4-dehydro-6-deoxy-alpha-D-glucose(2-) → dTDP-4-dehydro-6-deoxy-L-mannose(2-)  (cytoplasm)
   Genes: HMPREF9015_RS10880

7. Teichoic acid D-alanine substituted export (TECAAE)
   Peptidoglycan polymer (n-1 subunits) + Prenol-45n teichoic acid-alanine substituted ⇌ glycerol teichoic acid (n=45), linked, D-ala substituted + Undecaprenyl phosphate  (cytoplasm)
   Genes: HMPREF9015_RS09655 and unknown gene

8. phospho-N-acetylmuramoyl-pentapeptide-transferase (gamma-glutamate) (PAPPT2), EC 2.7.8.13
   UDP-N-acetylmuramoyl-L-alanyl-gamma-D-glutamyl-L-lysyl-D-alanyl-D-alanine + Undecaprenyl phosphate → Undecaprenyl-diphospho-N-acetylmuramoyl-L-alanyl-gamma-D-glutamyl-L-lysyl-D-alanyl-D-alanine + UMP  (cytoplasm)
   Genes: HMPREF9015_RS10170

9. UDP-N-acetylglucosamine-N-acetylmuramyl-(pentapeptide)pyrophosphoryl-undecaprenol N-acetylglucosamine transferase (UAGPT2), EC 2.4.1.227
   Undecaprenyl-diphospho-N-acetylmuramoyl-L-alanyl-gamma-D-glutamyl-L-lysyl-D-alanyl-D-alanine + UDP-N-acetyl-alpha-D-glucosamine(2-) → proton + Undecaprenyl-diphospho-N-acetylmuramoyl-(N-acetylglucosamine)-L-alanyl-gamma-D-glutamyl-L-lysyl-D-alanyl-D-alanine + UDP  (cytoplasm)
   Genes: HMPREF9015_RS10155

10. teichuronic acid n=45 unlinked GalNAc-GlcA repeated (TEICH45)
   45 UDP-N-acetyl-D-galactosamine(2-) + 45 UDP-D-glucuronate ⇌ 45 proton + teichuronic acid (GlcA + GalNac, 45 repeating unit) + 45 UDP + 45 UMP  (cytoplasm)
   Genes: unknown genes and HMPREF9015_RS01945

11. phospho-N-acetylmuramoyl-pentapeptide-transferase (meso-2,6-diaminopimelate) (PAPPT3), EC 2.7.8.13
   Undecaprenyl phosphate + UDP-N-acetylmuramoyl-L-alanyl-D-glutamyl-meso-2,6-diaminopimeloyl-D-alanyl-D-alanine → Undecaprenyl-diphospho-N-acetylmuramoyl-L-alanyl-D-glutamyl-meso-2,6-diaminopimeloyl-D-alanyl-D-alanine + UMP  (cytoplasm)
   Genes: HMPREF9015_RS10170

12. UDP-N-acetylglucosamine-N-acetylmuramyl-(pentapeptide)pyrophosphoryl-undecaprenol N-acetylglucosamine transferase (UAGPT3), EC 2.4.1.227
   UDP-N-acetyl-alpha-D-glucosamine(2-) + Undecaprenyl-diphospho-N-acetylmuramoyl-L-alanyl-D-glutamyl-meso-2,6-diaminopimeloyl-D-alanyl-D-alanine → proton + Undecaprenyl-diphospho-N-acetylmuramoyl-(N-acetylglucosamine)-L-ala-D-glu-meso-2,6-diaminopimeloyl-D-ala-D-ala + UDP  (cytoplasm)
   Genes: HMPREF9015_RS10155

13. Peptidoglycan subunit synthesis (PEPGLY)
   Peptidoglycan polymer (n-1 subunits) + proton + Undecaprenyl-diphospho-N-acetylmuramoyl-(N-acetylglucosamine)-L-ala-D-glu-meso-2,6-diaminopimeloyl-D-ala-D-ala → Peptidoglycan polymer (n subunits) + Carbon dioxide + Undecaprenyl diphosphate  (cytoplasm)
   Genes: HMPREF9015_RS05215

14. undecaprenyl-diphosphatase (UDCPDP), EC 3.6.1.27
   Water + Undecaprenyl diphosphate → proton + hydrogenphosphate + Undecaprenyl phosphate  (cytoplasm)
   Genes: HMPREF9015_RS07605

15. Teichoic acid glucose substituted export (TECAGE)
   Peptidoglycan polymer (n-1 subunits) + Prenol-45n teichoic acid-glucose substituted ⇌ glycerol teichoic acid (n=45), linked, glucose substituted + Undecaprenyl phosphate  (cytoplasm)
   Genes: unknown gene and HMPREF9015_RS09655

16. Teichoic acid unsubstituted export (TECAUE)
   Peptidoglycan polymer (n-1 subunits) + Prenol-45n teichoic acid ⇌ glycerol teichoic acid (n=45), linked, unsubstituted + Undecaprenyl phosphate  (cytoplasm)
   Genes: unknown gene and HMPREF9015_RS09655

17. UDP-N-acetylenolpyruvoylglucosamine reductase (UAPGR), EC 1.1.1.158
   proton + Nicotinamide adenine dinucleotide phosphate - reduced + UDP-N-acetyl-3-O-(1-carboxyvinyl)-D-glucosamine → Nicotinamide adenine dinucleotide phosphate + UDP-N-acetylmuramate  (cytoplasm)
   Genes: HMPREF9015_RS10145

18. UDP-N-acetylmuramoyl-L-alanine synthetase (UAMAS), EC 6.3.2.8
   L-alanine + ATP + UDP-N-acetylmuramate → ADP + proton + hydrogenphosphate + UDP-N-acetylmuramoyl-L-alanine  (cytoplasm)
   Genes: HMPREF9015_RS10150

19. UDP-N-acetylmuramoyl-L-alanyl-D-glutamate synthetase (UAMAGS), EC 6.3.2.9
   ATP + D-Glutamate + UDP-N-acetylmuramoyl-L-alanine → ADP + proton + hydrogenphosphate + UDP-N-acetylmuramoyl-L-alanyl-D-glutamate  (cytoplasm)
   Genes: HMPREF9015_RS10165

20. UDP-N-acetylmuramoyl-L-alanyl-D-glutamyl-meso-2,6-diaminopimelate synthetase (UAAGDS), EC 6.3.2.13
   meso-2,6-Diaminoheptanedioate + ATP + UDP-N-acetylmuramoyl-L-alanyl-D-glutamate → ADP + proton + hydrogenphosphate + UDP-N-acetylmuramoyl-L-alanyl-D-gamma-glutamyl-meso-2,6-diaminopimelate  (cytoplasm)
   Genes: HMPREF9015_RS05840

21. UDP-N-acetylmuramoyl-L-alanyl-D-glutamyl-meso-2,6-diaminopimeloyl-D-alanyl-D-alanine synthetase (UGMDDS), EC 6.3.2.15
   D-Alanyl-D-alanine + ATP + UDP-N-acetylmuramoyl-L-alanyl-D-gamma-glutamyl-meso-2,6-diaminopimelate → ADP + proton + hydrogenphosphate + UDP-N-acetylmuramoyl-L-alanyl-D-glutamyl-meso-2,6-diaminopimeloyl-D-alanyl-D-alanine  (cytoplasm)

22. Undecaprenyl diphosphate synthase (UDCPDPS), EC 2.5.1.31
   Farnesyl diphosphate + 8 Isopentenyl diphosphate → 8 Diphosphate + Undecaprenyl diphosphate  (cytoplasm)
   Genes: HMPREF9015_RS05740